Malonyl-CoA biosynthesis in Kluyvera cryocrescens

Class: Lipid metabolism. Proteins placed by automatic annotation (unreviewed entries).

Sub-pathway: malonyl-CoA from acetyl-CoA
Step 1 of 1: acetyl-CoA carboxytransferase (EC 2.1.3.15). Genes: accD_2 (NCTC12993_03370, A0A485AW43), accA_2 (NCTC12993_04857, A0A485BEQ6)
  N(6)-carboxybiotinyl-L-lysyl-[protein] + acetyl-CoA = N(6)-biotinyl-L-lysyl-[protein] + malonyl-CoA [RHEA:54728]

Not placed at a step:
Other members. Genes: accA_1 (NCTC12993_04856, A0A485BJR6)
